Protein biosynthesis > aminoacyl-tRNA synthetase activities > glutamyl-tRNA-dependent amidotransferase complex
Lotus japonicus, MapMan bin assignment (PLAZA 5.0)

Identifier: 17.2.8
Parent bin: Protein biosynthesis > aminoacyl-tRNA synthetase activities
Child terms with annotated genes: Protein biosynthesis > aminoacyl-tRNA synthetase activities > glutamyl-tRNA-dependent amidotransferase complex > component GatA (1); Protein biosynthesis > aminoacyl-tRNA synthetase activities > glutamyl-tRNA-dependent amidotransferase complex > component GatB (2); Protein biosynthesis > aminoacyl-tRNA synthetase activities > glutamyl-tRNA-dependent amidotransferase complex > component GatC (1)

Protein biosynthesis > aminoacyl-tRNA synthetase activities > glutamyl-tRNA-dependent amidotransferase complex > component GatA (1):
- Lj6g0018418

Protein biosynthesis > aminoacyl-tRNA synthetase activities > glutamyl-tRNA-dependent amidotransferase complex > component GatB (2):
Lj4g0011200, Lj4g0013294

Protein biosynthesis > aminoacyl-tRNA synthetase activities > glutamyl-tRNA-dependent amidotransferase complex > component GatC (1):
Lj5g0021165
